KDO(2)-lipid A biosynthesis in Novilysobacter ciconiae

Class: Glycolipid biosynthesis. Proteins placed by automatic annotation (unreviewed entries).

Sub-pathway: KDO(2)-lipid A from CMP-3-deoxy-D-manno-octulosonate and lipid IV(A)
Step 3 of 4: Kdo2-lipid IVA acyltransferase (EC 2.3.1.241). Genes: lpxL (INQ41_01950, A0A7S6UGG9)
  an alpha-Kdo-(2->4)-alpha-Kdo-(2->6)-lipid IVA + a fatty acyl-[ACP] = an alpha-Kdo-(2->4)-alpha-Kdo-(2->6)-(acyl)-lipid IVA + holo-[ACP] [RHEA:69396]

Not placed at a step:
Other members. Genes: acpP (INQ41_09720, A0A7S6UET0)
